Organism: Camelina sativa
Source: PlantRegMap
Method: promoter motif matches that lie in conserved elements or pass the FunTFBS conservation filter

Targets with a functional binding site (FunTFBS) (106):
CRF5, Csa01g018470, Csa02g002040, Csa02g055300, Csa02g061350, Csa02g061890, Csa03g028950, Csa04g002230, Csa04g028800, Csa04g030600, Csa04g036020, Csa04g042180, Csa04g046780, Csa04g046790, Csa05g002870, Csa05g021390, Csa05g072050, Csa05g079650, Csa05g086020, Csa05g092210, Csa06g005860, Csa06g021300, Csa06g024270, Csa06g028260, Csa06g036980,
Csa06g036990, Csa06g037370, Csa06g042710, Csa07g004080, Csa07g007420, Csa07g032110, Csa07g032190, Csa07g035980, Csa07g050400, Csa07g051640, Csa07g054790, Csa08g010120, Csa08g022530, Csa08g023890, Csa09g001260, Csa09g041170, Csa09g048050, Csa09g062280, Csa09g067650, Csa09g067860, Csa09g067910, Csa09g077160, Csa09g081530, Csa09g085880, Csa09g086260,
Csa09g086270, Csa09g091790, Csa10g027940, Csa10g030290, Csa10g043200, Csa11g034640, Csa11g061450, Csa11g094200, Csa11g097320, Csa12g016490, Csa12g053230, Csa13g018420, Csa13g022520, Csa13g030750, Csa13g034060, Csa13g047040, Csa13g050410, Csa13g054100, Csa13g056420, Csa14g002580, Csa14g009810, Csa14g026780, Csa14g032150, Csa14g036440, Csa15g020500,
Csa15g024350, Csa15g027290, Csa15g027300, Csa15g030910, Csa15g044490, Csa15g084160, Csa16g002170, Csa16g007230, Csa16g030630, Csa16g030880, Csa16g035290, Csa16g041960, Csa16g043290, Csa16g046420, Csa16g047240, Csa17g011790, Csa17g034310, Csa17g055390, Csa18g022780, Csa18g030850, Csa18g034850, Csa18g037100, Csa19g022650, Csa19g025220, Csa19g028540,
Csa19g033890, Csa19g035920, Csa20g008510, Csa20g017540, Csa20g046120, Csa20g050410

Regulon: Csa07g058710 targets
